Lipid metabolism > sphingolipid biosynthesis > ceramide glucosyltransferase (GCS)
Marchantia polymorpha, MapMan bin assignment (PLAZA 5.0)

Identifier: 5.4.12
Parent bin: Lipid metabolism > sphingolipid biosynthesis

Genes assigned to this bin (1):
- Mapoly0082s0037
